Organism: Mycobacterium leprae TN, genome GCF_000195855.1 (Actinomycetota); 10 of 18 orthologous groups of one pathway present.

- Pgi, Glucose-6-phosphate isomerase (COG0166; EC 5.3.1.9): ML_RS00750 (WP_010907561.1, 554 aa)
- PfkA, 6-phosphofructokinase, ATP- or PPi-dependent (COG0205; EC 2.7.1.11;EC 2.7.1.90): ML_RS08660 (WP_010908491.1, 343 aa)
- RbsK, 6-phosphofructokinase, ribokinase family (COG0524; EC 2.7.1.11): ML_RS04410 (WP_010907983.1, 324 aa)
- Fba, Fructose bisphosphate aldolase, class II (COG0191; EC 4.1.2.13): ML_RS01425 (WP_010907650.1, 345 aa)
- TpiA, Triosephosphate isomerase (COG0149; EC 5.3.1.1): ML_RS02860 (WP_010907808.1, 261 aa)
- GapA, Glyceraldehyde-3-phosphate dehydrogenase (COG0057; EC 1.2.1.12): ML_RS02850 (WP_010907806.1, 339 aa)
- Pgk, 3-phosphoglycerate kinase (COG0126; EC 2.7.2.3): ML_RS02855 (WP_010907807.1, 416 aa)
- GpmA, Phosphoglycerate mutase, BPG-dependent (COG0588; EC 5.4.2.11): ML_RS12530 (WP_010908901.1, 247 aa)
- Eno, Enolase (COG0148; EC 4.2.1.11): ML_RS01285 (WP_041323663.1, 429 aa)
- PykF, Pyruvate kinase (COG0469; EC 2.7.1.40): ML_RS06425 (WP_010908243.1, 472 aa)
Not found in this genome: Glk (COG0837), Hxk (COG5026), OxdD (COG2140), Pfk2 (COG4809), Fba1 (COG3588), FbaB (COG1830), GpmI (COG0696), ApgM (COG3635)

Pathway or system: Glycolysis.
